Organism: Actinidia chinensis
Source: MapMan bin assignment (PLAZA 5.0)

Genes assigned to this bin (9):
Actinidia34083, Actinidia32892, Actinidia29510, Actinidia16587, Actinidia05227, Actinidia31806, Actinidia27407, Actinidia15168, Actinidia03443

MapMan bin: RNA biosynthesis > transcriptional regulation > transcriptional repression > LEUNIG-SEUSS repressor complex > adapter component SEU/SLK
Identifier: 15.5.51.6.2
Parent bin: RNA biosynthesis > transcriptional regulation > transcriptional repression > LEUNIG-SEUSS repressor complex
